# Starch and sucrose metabolism - Bacillus caldolyticus
KEGG pathway bcal00500
Organism: Bacillus caldolyticus (Prokaryotes > Bacteria > Bacilli > Geobacillus)
The steps and any description are KEGG's general ones. This genome's genes are matched to them by orthology.
Class: Metabolism > Carbohydrate metabolism

Reactions:
- D-Glucose 1-phosphate => UDP-glucose. UTP + D-Glucose 1-phosphate <=> Diphosphate + UDP-glucose (R00289, EC 2.7.7.9). Catalysed by UTP--glucose-1-phosphate uridylyltransferase: galU (CWI35_11580).
- Starch => D-Glucose 1-phosphate. Starch + Orthophosphate <=> Amylose + D-Glucose 1-phosphate (R02111, EC 2.4.1.1). Catalysed by pullulanase: pulA (CWI35_14110).
- D-Glucose 1-phosphate <=> D-Glucose 6-phosphate (R08639, EC 5.4.2.2). Catalysed by phosphoglucomutase: CWI35_07430; phosphomannomutase / phosphoglucomutase: CWI35_08285.
- D-Glucose => D-Glucose 6-phosphate. ATP + D-Glucose <=> ADP + D-Glucose 6-phosphate (R00299, EC 2.7.1.2). Catalysed by glucokinase: CWI35_16185.
- D-Glucose 6-phosphate <=> D-Fructose 6-phosphate (R00771, EC 5.3.1.9). Catalysed by glucose-6-phosphate isomerase: CWI35_13500.
- alpha,alpha'-Trehalose 6-phosphate => D-Glucose + D-Glucose 6-phosphate. H2O + alpha,alpha'-Trehalose 6-phosphate <=> D-Glucose + D-Glucose 6-phosphate (R00837, EC 3.2.1.93). Catalysed by trehalose-6-phosphate hydrolase: treC (CWI35_01525).
- alpha,alpha-Trehalose => alpha,alpha'-Trehalose 6-phosphate. alpha,alpha-Trehalose + Protein N(pi)-phospho-L-histidine <=> alpha,alpha'-Trehalose 6-phosphate + Protein histidine (R02780, EC 2.7.1.201). Catalysed by sugar PTS system EIIA component: CWI35_10825; trehalose PTS system EIIBC or EIIBCA component: CWI35_01520.
- Cellobiose => 6-Phospho-beta-D-glucosyl-(1,4)-D-glucose. Protein N(pi)-phospho-L-histidine + Cellobiose <=> Protein histidine + 6-Phospho-beta-D-glucosyl-(1,4)-D-glucose (R11172, EC 2.7.1.205). Catalysed by cellobiose PTS system EIIA component: CWI35_00880; cellobiose PTS system EIIB component: CWI35_00875; cellobiose PTS system EIIC component: celB (CWI35_00885).
- 6-Phospho-beta-D-glucosyl-(1,4)-D-glucose => D-Glucose 6-phosphate + D-Glucose. 6-Phospho-beta-D-glucosyl-(1,4)-D-glucose + H2O <=> D-Glucose + D-Glucose 6-phosphate (R00839, EC 3.2.1.86). Catalysed by 6-phospho-beta-glucosidase: CWI35_11790; 6-phospho-beta-glucosidase: CWI35_05705, CWI35_16745, CWI35_00890.
- Starch <=> Dextrin + Maltose (R02112, EC 3.2.1.1, 3.2.1.133). Catalysed by alpha-amylase: CWI35_12025; cyclomaltodextrinase / maltogenic alpha-amylase / neopullulanase: CWI35_06640.
- Maltose => D-Glucose. Maltose + H2O <=> 2 D-Glucose (R00028, EC 3.2.1.20). Catalysed by alpha-glucosidase: CWI35_07125.
- Maltose => Maltose 6'-phosphate. Protein N(pi)-phospho-L-histidine + Maltose <=> Protein histidine + Maltose 6'-phosphate (R04111, EC 2.7.1.208). Catalysed by sugar PTS system EIIA component: CWI35_10825.
- Cyclomaltodextrin => Maltodextrin. Cyclomaltodextrin + H2O <=> Maltodextrin (R03122, EC 3.2.1.54). Catalysed by cyclomaltodextrinase / maltogenic alpha-amylase / neopullulanase: CWI35_06640.
- Maltodextrin => Maltose. Maltodextrin + H2O <=> Maltose (R11262, EC 3.2.1.1, 3.2.1.133). Catalysed by alpha-amylase: CWI35_12025; cyclomaltodextrinase / maltogenic alpha-amylase / neopullulanase: CWI35_06640.
- Sucrose => D-Glucose + D-Fructose. Sucrose + H2O <=> D-Fructose + D-Glucose (R00801, EC 3.2.1.20, 3.2.1.26). Catalysed by alpha-glucosidase: CWI35_07125; beta-fructofuranosidase: CWI35_10840.
- D-Fructose => D-Fructose 6-phosphate. ATP + D-Fructose <=> ADP + D-Fructose 6-phosphate (R00760, EC 2.7.1.4). Catalysed by fructokinase: CWI35_11890.
- Sucrose => Sucrose 6-phosphate. Sucrose + Protein N(pi)-phospho-L-histidine <=> Sucrose 6-phosphate + Protein histidine (R00811, EC 2.7.1.211). Catalysed by sucrose PTS system EIIBCA or EIIBC component: CWI35_10835.
- Sucrose 6-phosphate => D-Fructose + D-Glucose 6-phosphate. Sucrose 6-phosphate + H2O <=> D-Fructose + D-Glucose 6-phosphate (R03921, EC 3.2.1.26). Catalysed by beta-fructofuranosidase: CWI35_10840.
